Nitrogen metabolism - Sphingobacterium zhuxiongii
KEGG pathway sphe00910
Organism: Sphingobacterium zhuxiongii (Prokaryotes > Bacteria > Bacteroidota > Sphingobacterium)
The steps and any description are KEGG's general ones. This genome's genes are matched to them by orthology.
Class: Metabolism > Energy metabolism

The biological process of the nitrogen cycle is a complex interplay among many microorganisms catalyzing different reactions, where nitrogen is found in various oxidation states ranging from +5 in nitrate to -3 in ammonia. The core nitrogen cycle involves four reduction pathways and two oxidation pathways. Nitrogen fixation is the process of reducing atmospheric molecular nitrogen to ammonia, a biologically useful reduced form incorporated into amino acids and other vital compounds. The ability of fixing atmospheric nitrogen by the nitrogenase enzyme complex is present in restricted prokaryotes (diazotrophs). The other reduction pathways are assimilatory nitrate reduction and dissimilatory nitrate reduction both for conversion to ammonia, and denitrification. Denitrification is a respiration in which nitrate or nitrite is reduced as a terminal electron acceptor under low oxygen or anoxic conditions, producing gaseous nitrogen compounds (N2, NO and N2O) to the atmosphere. The two oxidation pathways are nitrification and anaerobic ammonium oxidation (anammox). Nitrification is the oxidation of ammonia (NH3) with oxygen into nitrite followed by the oxidation of nitrite into nitrate. The first step is performed by ammonia-oxidizing microorganisms (e.g., Nitrosomonas and Nitrosococcus) and the second step by nitrite-oxidizing microorganisms (e.g., Nitrobacter). Anammox is a biochemical process of oxidizing ammonium (NH4+) into dinitrogen gas (N2) using nitrite as an electron acceptor. It occurs in the anammoxosome, a membrane bound compartment inside the cytoplasm, of anammox bacteria (e.g., Planctomycetes).

[Reactions]
  Nitric oxide => Nitrous oxide. 2 Nitric oxide + 2 Ferrocytochrome c + 2 H+ <=> Nitrous oxide + 2 Ferricytochrome c + H2O (R00294, EC 1.7.2.5). Catalysed by nitric oxide reductase subunit B: GFH32_03715.
  Nitrous oxide => Nitrogen. Nitrogen + 2 Ferricytochrome c + H2O <=> Nitrous oxide + 2 Ferrocytochrome c + 2 H+ (R02804, EC 1.7.2.4). Catalysed by nitrous-oxide reductase: nosZ (GFH32_12015).
  Ammonia => L-Glutamine. ATP + L-Glutamate + Ammonia <=> ADP + Orthophosphate + L-Glutamine (R00253, EC 6.3.1.2). Catalysed by glutamine synthetase: GFH32_08390.
  L-Glutamate <=> Ammonia. L-Glutamate + NAD+ + H2O <=> 2-Oxoglutarate + Ammonia + NADH + H+ (R00243, EC 1.4.1.3). Catalysed by glutamate dehydrogenase (NAD(P)+): GFH32_00130.
  L-Glutamate <=> Ammonia. L-Glutamate + NADP+ + H2O <=> 2-Oxoglutarate + Ammonia + NADPH + H+ (R00248, EC 1.4.1.13, 1.4.1.3, 1.4.1.4). Catalysed by glutamate dehydrogenase (NAD(P)+): GFH32_00130; glutamate dehydrogenase (NADP+): GFH32_09990; glutamate synthase (NADPH) large chain: gltB (GFH32_02680); glutamate synthase (NADPH) small chain: gltD (GFH32_02675).
  L-Glutamine => L-Glutamate. 2 L-Glutamate + NADP+ <=> L-Glutamine + 2-Oxoglutarate + NADPH + H+ (R00114, EC 1.4.1.13). Catalysed by glutamate synthase (NADPH) large chain: gltB; glutamate synthase (NADPH) small chain: gltD.
  CO2 => HCO3-. HCO3- + H+ <=> CO2 + H2O (R10092, EC 4.2.1.1). Catalysed by carbonic anhydrase: GFH32_15875.

[Compounds on the reference map, across all species]
Oxygen; CO2; Ammonia; L-Glutamate; Formate; L-Glutamine; Nitrite; Carbamoyl phosphate; Hydroxylamine; Nitrate; HCO3-; Formamide; Nitric oxide; Nitrogen; Nitrile; Nitrous oxide; Cyanate; Carbamate; Hydrazine; Nitroalkane

[Related pathways]
  Arginine biosynthesis; Alanine, aspartate and glutamate metabolism; Cyanoamino acid metabolism; Glyoxylate and dicarboxylate metabolism; Methane metabolism; Other carbon fixation pathways
